Starch biosynthesis

Organism: Setaria italica
Source: Plant Reactome R-SIT-1119477; GO: starch biosynthetic process (GO:0019252)

Inferred computationally, by protein orthology, from the curated rice pathway; names of forms and residue numbers follow that pathway's proteins.

Parent pathway: Carbohydrate metabolism; Regulatory network of nutrient accumulation; Root gravitropism

Steps, following the curated links (steps without a link are placed after those that make their inputs):

Reaction 1: Glucose-6-phosphate isomerase
Inputs: Fru(6)P
Outputs: G6P
Takes place in: cytosol
Where:
  Fru(6)P = beta-D-fructofuranose 6-phosphate(2-)
  G6P = alpha-D-glucose 6-phosphate(2-)

Reaction 2: Glucose-6-phosphate/phosphate transport
Inputs: G6P [cytosol]
Outputs: G6P [amyloplast]
Catalysed by: OsGPT [amyloplast], glucose-6-phosphate transmembrane transporter activity
Where:
  OsGPT = any of LOC101755994, LOC101768862

Reaction 3: Phosphoglucomutase
Inputs: G6P
Outputs: G1P
Takes place in: cytosol
Catalysed by: phosphoglucomutase, phosphoglucomutase activity (EC 5.4.2.2)
Where:
  G1P = alpha-D-glucose 1-phosphate(2-)
  phosphoglucomutase = any of LOC101755255, LOC101777020
Follows, from another pathway: UTP--glucose-1-phosphate uridylyltransferase (in Galactose degradation II)
Leads to: step 4, step 6
Leads on, in another pathway, to: UTP--glucose-1-phosphate uridylyltransferase (in Galactose degradation II); alpha-D-glucose 6-phosphate <=> fructose-6-phosphate [cytosol] (in Cytosolic glycolysis); UTP--glucose-1-phosphate uridylyltransferase (in Sucrose biosynthesis)

Reaction 4: ADP-glucose pyrophosphorylase (AGPase)
Inputs: G1P + H+ + ATP
Outputs: ADP-D-glucose + PPi
Takes place in: cytosol
Catalysed by: AGPase-cytosolic, glucose-1-phosphate adenylyltransferase activity (EC 2.7.7.27)
Where:
  ADP-D-glucose = ADP alpha-D-glucoside
  AGPase-cytosolic = complex of 2 LOC101768017, 2 LOC101759783

Reaction 5: Transport of ADP-glucose
Inputs: ADP-D-glucose [cytosol]
Outputs: ADP-alpha-D-glucose [amyloplast]
Where:
  ADP-alpha-D-glucose = ADP alpha-D-glucoside

Reaction 6: Glucose-1-phosphate adenylyltransferase (amyloplast)
Inputs: G1P + ATP + H+
Outputs: PPi + ADP-alpha-D-glucose
Takes place in: amyloplast
Catalysed by: AGPase-amyloplast-located, glucose-1-phosphate adenylyltransferase activity (EC 2.7.7.27)
Where:
  AGPase-amyloplast-located = complex of 2 LOC101755337, 2 AGPL
  AGPL = any of LOC101770526, LOC101765110, LOC101786924

Reaction 7: Starch synthase (amyloplast)
Inputs: ADP-alpha-D-glucose + (1,4-alpha-glycosyl)n
Outputs: (1,4-alpha-glycosyl)n + ADP + H+
Takes place in: amyloplast
Catalysed by: soluble Starch Synthase (SSs), alpha-1,4-glucan glucosyltransferase (ADP-glucose donor) activity (EC 2.4.1.21)
Where:
  (1,4-alpha-glycosyl)n = (1->4)-alpha-D-glucan
  soluble Starch Synthase (SSs) = any of LOC101774804, LOC101761472, LOC101781445, LOC101758779, Homologues of soluble Starch Synthase (SSIIIA/SSIII-2), soluble Starch Synthase (SSII-3/SSIIa) (LOC101763655), soluble Starch Synthase (SSII-2/SSIIb) (LOC101785561)
  Homologues of soluble Starch Synthase (SSIIIA/SSIII-2) = any of soluble Starch Synthase (SSIIIA/SSIII-2) (LOC101752753), soluble Starch Synthase (SSIIIA/SSIII-2) (LOC101786898)
Leads to: step 8

Reaction 8: Amylopectin formation is catalyzed by the starch branching enzyme (SBE), starch de-branching (DBE) enzymes/Isoamylase (ISA), and pullulanase.
Inputs: (1,4-alpha-glycosyl)n
Outputs: amylopectin
Takes place in: amyloplast
Catalysed by: SBE and DBE enzymes, 1,4-alpha-glucan branching enzyme activity (EC 2.4.1.18)
Where:
  SBE and DBE enzymes = any of SETIT_016350mg, LOC101781208, SBE1 (LOC101778660), ISA1 (SETIT_0132772mg), ISA2 (LOC101786833), SETIT_013108mg

Reaction 9: Amylose biosynthesis by Granule-Bound Starch Synthase (GBSS)
Inputs: ADP-alpha-D-glucose + (1,4-alpha-glycosyl)n
Outputs: amylose + ADP + H+
Takes place in: amyloplast
Catalysed by: granule-bound Starch Synthase (GBSS), alpha-1,4-glucan glucosyltransferase (ADP-glucose donor) activity (EC 2.4.1.21)
Where:
  granule-bound Starch Synthase (GBSS) = any of granule-bound starch synthase 1 (GBSSI, or Waxy), LOC101786779

Reaction 10: Phosphoglucomutase (plastid stroma)
Inputs: G6P
Outputs: G1P
Takes place in: amyloplast
Catalysed by: phosphoglucomutase, phosphoglucomutase activity (EC 5.4.2.2)
Follows, from another pathway: UTP--glucose-1-phosphate uridylyltransferase (in Galactose degradation II)

Reaction 11: Transport of ADP from amyloplast to cytosol
Inputs: ADP [amyloplast]
Outputs: ADP [cytosol]
Catalysed by: LOC101762476 [amyloplast], purine nucleotide-sugar transmembrane transporter activity

Genes (29): LOC101752753, LOC101755255, LOC101755337, LOC101755994, LOC101756687, LOC101758779, LOC101759783, LOC101761472, LOC101762476, LOC101763655, LOC101765110, LOC101768017, LOC101768862, LOC101770526, LOC101774804, LOC101777020, LOC101778660, LOC101781208, LOC101781445, LOC101782278, LOC101785561, LOC101786779, LOC101786833, LOC101786898, LOC101786924, SETIT_013108mg, SETIT_0132772mg, SETIT_016350mg, WAXY